One subsystem of phaeogem Halopteris paniculata, a genome-scale metabolic model of Halopteris paniculata: 4 reactions and 20 genes.

reaction | equation | compartment | EC | gene rule | PMID
5'-exoribonuclease (misleading) | a tRNA precursor with a 5' extension and a long 3' trailer + H2O -> a tRNA precursor with a 5' extension + a ribonucleoside 5'-monophosphate | cytosol | - | (H_paniculata_contig11225_781_1) or (H_paniculata_contig14420_2656_1) | -
RXN0-6480 | a tRNA precursor with a 5' extension + H2O -> an uncharged tRNA + a tRNA fragment | cytosol | - | (H_paniculata_contig7076_15035_1) or (H_paniculata_contig527_12647_1) or (H_paniculata_contig1115_737_1) or (H_paniculata_contig6841_14767_1) or (H_paniculata_contig2027_5241_1) or (H_paniculata_contig9647_17337_1) or (H_paniculata_contig27186_7436_1) or (H_paniculata_contig17033_3938_1 and H_paniculata_contig15821_3382_1 and H_paniculata_contig31124_8417_1) or (H_paniculata_contig1817_4412_1 and H_paniculata_contig9647_17337_1) or (H_paniculata_contig31124_8417_1) or (H_paniculata_contig7908_15936_1) or (H_paniculata_contig420_10771_1) or (H_paniculata_contig9647_17336_1 and H_paniculata_contig1817_4412_1 and H_paniculata_contig9647_17337_1) or (H_paniculata_contig15821_3382_1) or (H_paniculata_contig362_9601_1) or (H_paniculata_contig8437_16434_1) or (H_paniculata_contig1817_4412_1) or (H_paniculata_contig9261_17053_1) or (H_paniculata_contig2243_5971_1) | -
RXN0-6479 | a tRNA precursor with a 5' extension and a long 3' trailer + H2O -> a tRNA precursor with a 5' extension and a short 3' extension + a nucleoside 5'-monophosphate | cytosol | - | (H_paniculata_contig11225_781_1) or (H_paniculata_contig14420_2656_1) | -
RNase P | a tRNA precursor with a 5' extension and a short 3' extension + H2O -> a tRNA precursor with a short 3' extension + a tRNA fragment | cytosol | - | (H_paniculata_contig1115_737_1) or (H_paniculata_contig6841_14767_1) or (H_paniculata_contig27186_7436_1) or (H_paniculata_contig7076_15035_1) or (H_paniculata_contig2027_5241_1) or (H_paniculata_contig527_12647_1) or (H_paniculata_contig9647_17337_1) or (H_paniculata_contig1817_4412_1 and H_paniculata_contig9647_17337_1) or (H_paniculata_contig31124_8417_1) or (H_paniculata_contig9647_17336_1 and H_paniculata_contig1817_4412_1 and H_paniculata_contig9647_17337_1) or (H_paniculata_contig15821_3382_1) or (H_paniculata_contig7908_15936_1) or (H_paniculata_contig420_10771_1) or (H_paniculata_contig1817_4412_1) or (H_paniculata_contig362_9601_1) or (H_paniculata_contig8437_16434_1) or (H_paniculata_contig9261_17053_1) or (H_paniculata_contig2243_5971_1) or (H_paniculata_contig17033_3938_1 and H_paniculata_contig15821_3382_1 and H_paniculata_contig31124_8417_1) | -

Subsystem: tRNA processing